Organism: Homo sapiens
Evidence: text mining, prediction, high-throughput screens or automatic expansion of pathway diagrams; not curated as such by hand

Text-mined or predicted regulation:
Transcription factors without a cited paper, each regulates transcription of [this gene product]: CEBPA, CTCF, E2F1, E2F4, EGR1, ESR1, ETS1, FOXA1, GATA2, TFAP2C, TP53 [PAZAR, DoRothEA confidence D]; HNF4A [HOCOMOCO, JASPAR, PAZAR, DoRothEA confidence C]; MITF [ARACNe-GTEx, PAZAR, DoRothEA confidence D]; STAT1 [JASPAR, PAZAR, DoRothEA confidence C]

Target: UBE2R2
Identifier: Q712K3
Protein name: Ubiquitin-conjugating enzyme E2 R2